Protein ubiquitination in Bombyx mandarina

Class: Protein modification. Proteins placed by automatic annotation (unreviewed entries).

Other members. Genes: LOC114240257 (A0A6J2JAV0), LOC114240596 (A0A6J2JCE9), LOC114240634 (A0A6J2JCK7), LOC114240160 (A0A6J2JD16), LOC114240963 (A0A6J2JDA9), LOC114241629 (A0A6J2JFF4), LOC114241651 (A0A6J2JFR9), LOC114242255 (A0A6J2JHY0), LOC114242299 (A0A6J2JI24), LOC114242500 (A0A6J2JIT5), LOC114242841 (A0A6J2JK37), LOC114243278 (A0A6J2JLJ3), LOC114243313 (A0A6J2JLP9), LOC114244596 (A0A6J2JR84), LOC114244963 (A0A6J2JT33), LOC114244828 (A0A6J2JTE0), LOC114245424 (A0A6J2JU71), LOC114245529 (A0A6J2JVW0), LOC114245908 (A0A6J2JW15), LOC114245904 (A0A6J2JX66), LOC114246103 (A0A6J2JXK4), LOC114246129 (A0A6J2JY34), LOC114246203 (A0A6J2JYD8), LOC114246703 (A0A6J2K0H0), LOC114247030 (A0A6J2K178), LOC114247399 (A0A6J2K1Q0), LOC114247524 (A0A6J2K318), LOC114248159 (A0A6J2K4B5), LOC114248377 (A0A6J2K525), LOC114248511 (A0A6J2K7K4), LOC114247601 (A0A6J2K7Y9), LOC114248912 (A0A6J2K857), LOC114248809 (A0A6J2K8U6), LOC114248851 (A0A6J2K8Z0), LOC114249680 (A0A6J2KA24), LOC114249466 (A0A6J2KB19), LOC114249195 (A0A6J2KDX8), LOC114250949 (A0A6J2KEU0), LOC114251540 (A0A6J2KHX5), LOC114251863 (A0A6J2KIA8), LOC114251871 (A0A6J2KJ36), LOC114251969 (A0A6J2KKY6), LOC114252803 (A0A6J2KLQ1), LOC114252902 (A0A6J2KPC8)
